Organism: Kosmotoga arenicorallina S304. Proteins placed by automatic annotation (unreviewed entries).

Sub-pathway: spermidine from putrescine
Step 1 of 1: spermidine synthase (EC 2.5.1.16). Genes: speE (AT15_00835, A0A176K0M3)
  S-adenosyl 3-(methylsulfanyl)propylamine + putrescine = S-methyl-5'-thioadenosine + spermidine + H(+) [RHEA:12721]

Pathway: spermidine biosynthesis (amine and polyamine biosynthesis) in Kosmotoga arenicorallina S304.
